Protein biosynthesis > mRNA quality control > Exon Junction complex (EJC) > peripheral components > component PYM
Citrus clementina, MapMan bin assignment (PLAZA 5.0)

Identifier: 17.3.1.2.3
Parent bin: Protein biosynthesis > mRNA quality control > Exon Junction complex (EJC) > peripheral components

Genes assigned to this bin (1):
- LOC18041519 (partner of Y14 and mago)
